L-kynurenine degradation in Stappia indica

Class: Amino-acid degradation. Proteins placed by automatic annotation (unreviewed entries).

Sub-pathway: L-alanine and anthranilate from L-kynurenine
Step 1 of 1: kynureninase (EC 3.7.1.3). Genes: kynU (SAMN05421512_109150, A0A285T8U1)
  3-hydroxy-L-kynurenine + H2O = 3-hydroxyanthranilate + L-alanine + H(+) [RHEA:25143]
  L-kynurenine + H2O = anthranilate + L-alanine + H(+) [RHEA:16813]
